Vitamin B12 metabolism in Schaalia hyovaginalis BSM 389 WT 23D
Subsystem of AGORA2 Schaalia hyovaginalis BSM 389 WT 23D, a genome-scale metabolic model of Schaalia hyovaginalis BSM 389 WT 23D, version 2.01. It holds 6 reactions.

- ATP + Cobinamide + H+ <=> Adenosyl cobinamide + triphosphate(5-) in the cytosol. Cobinamide adenyltransferase (EC 2.5.1.17), no gene assigned.
- Adenosyl cobinamide + ATP => Adenosyl cobinamide phosphate + ADP + H+ in the cytosol. Adenosyl cobinamide kinase (EC 2.7.1.156), no gene assigned.
- Adenosyl cobinamide phosphate + GTP + H+ => Adenosine-GDP-cobinamide + Diphosphate in the cytosol. Adenosyl cobinamide phosphate guanyltransferase (EC 2.7.1.156), no gene assigned.
- Adenosine-GDP-cobinamide + N1-(alpha-D-ribosyl)-5,6-dimethylbenzimidazole => Adenosylcobalamin + GMP + H+ in the cytosol. Adenosylcobalamin 5-phosphate synthase (EC 3.1.3.73), no gene assigned.
- 2 S-Adenosyl-L-methionine + Coproporphyrinogen III => 2 CO2 + 2 5-Deoxyadenosine + 2 L-methionine + Protoporphyrinogen IX in the cytosol. Oxygen Independent coproporphyrinogen-III oxidase (EC 1.3.99.22), no gene assigned.
- N1-(5-Phospho-alpha-D-ribosyl)-5,6-dimethylbenzimidazole + H2O => phosphate + N1-(alpha-D-ribosyl)-5,6-dimethylbenzimidazole in the cytosol. alpha-ribazole 5-phosphate phosphatase (EC 3.1.3.-), no gene assigned.